Carbohydrate-active enzymes of one genome, by CAZy family (locus or protein name [GenBank protein]).
Glycoside Hydrolases (GH) in 42 proteins; GlycosylTransferases (GT) in 39 proteins; Polysaccharide Lyases (PL) in 1 proteins; Carbohydrate Esterases (CE) in 14 proteins; Carbohydrate-Binding Modules (CBM) in 28 proteins

GH1
  NQ126_015930 [WRQ90899.1]
  NQ126_015865 (BglA) [WRQ90887.1]
  NQ126_027855 [WRQ95732.1]
GH2
  NQ126_009570 [WRQ94673.1]
GH4
  NQ126_003955 [WRQ93603.1]
  NQ126_002740 [WRQ93369.1]
  NQ126_012870 [WRQ95303.1]
  NQ126_012765 [WRQ95283.1]
GH13
  NQ126_017690 [WRQ91230.1]
  NQ126_002155 [WRQ93256.1]
  NQ126_003670 (TreC) [WRQ93546.1]
  NQ126_025310 [WRQ92673.1]
  NQ126_011425 [WRQ95024.1]
  NQ126_006090 [WRQ94010.1]
  NQ126_027540 [WRQ95521.1]
GH14+CBM20
  NQ126_000600 [WRQ93001.1]
GH23
  NQ126_002495 [WRQ93322.1]
GH25
  NQ126_013190 [WRQ95408.1]
  NQ126_010560 [WRQ94857.1]
  NQ126_011085 [WRQ94958.1]
GH28
  NQ126_008335 [WRQ94434.1]
GH31
  NQ126_016180 [WRQ90948.1]
  NQ126_017400 [WRQ91172.1]
GH32
  NQ126_017685 [WRQ91229.1]
  NQ126_018340 [WRQ91352.1]
  NQ126_006930 [WRQ94170.1]
  NQ126_007065 [WRQ95362.1]
GH32+CBM66+CBM66+CBM38+GH32+CBM66
  NQ126_007105 [WRQ94204.1]
GH36
  NQ126_001130 [WRQ93082.1]
GH42
  NQ126_008340 [WRQ94435.1]
GH57+GT4
  NQ126_021590 [WRQ91985.1]
GH68
  NQ126_007075 [WRQ94198.1]
  NQ126_006925 [WRQ94169.1]
GH170
  NQ126_003970 [WRQ93606.1]
  NQ126_003315 [WRQ93479.1]
GHnc
  NQ126_009950 [WRQ94742.1]
GT1
  NQ126_014750 [WRQ90673.1]
  NQ126_006380 [WRQ94065.1]
GT2
  NQ126_004480 [WRQ93703.1]
  NQ126_013965 [WRQ90521.1]
  NQ126_004560 [WRQ93716.1]
  NQ126_018880 [WRQ91451.1]
  NQ126_004365 [WRQ93681.1]
  NQ126_018195 (PgaC) [WRQ91324.1]
  NQ126_025205 [WRQ92653.1]
  NQ126_015995 [WRQ90912.1]
  NQ126_003575 [WRQ93527.1]
  NQ126_019505 [WRQ91575.1]
  NQ126_009300 [WRQ94621.1]
  NQ126_008820 [WRQ94528.1]
GT2+GT2
  NQ126_018460 [WRQ91374.1]
  NQ126_018470 [WRQ91376.1]
GT4
  NQ126_004550 [WRQ93714.1]
  NQ126_005835 (BshA) [WRQ93960.1]
  NQ126_023355 [WRQ92321.1]
  NQ126_004485 [WRQ93704.1]
  NQ126_025200 [WRQ92652.1]
GT5
  NQ126_023535 (GlgA) [WRQ92354.1]
GT26
  NQ126_024730 [WRQ92560.1]
GT28
  NQ126_014045 [WRQ90537.1]
  NQ126_024210 [WRQ92461.1]
  NQ126_014360 [WRQ90599.1]
  NQ126_007505 [WRQ94276.1]
GT35
  NQ126_023530 [WRQ92353.1]
GT51
  NQ126_001845 [WRQ93217.1]
  NQ126_014065 [WRQ90541.1]
  NQ126_025065 [WRQ92625.1]
  NQ126_005910 [WRQ93975.1]
GT119
  NQ126_005745 [WRQ93943.1]
  NQ126_020430 (SpovE) [WRQ91754.1]
  NQ126_019135 [WRQ91502.1]
  NQ126_007390 [WRQ94257.1]
  NQ126_027585 (FtsW) [WRQ95529.1]
GT121
  NQ126_004475 [WRQ93702.1]
PL9
  NQ126_007835 (fragment) [WRQ94341.1]
CE4
  NQ126_026375 (PdaB) [WRQ92851.1]
  NQ126_014055 [WRQ90539.1]
  NQ126_018185 (IcaB) [WRQ91322.1]
  NQ126_015990 [WRQ90911.1]
  NQ126_000755 (PdaA) [WRQ93030.1]
  NQ126_019760 [WRQ91623.1]
  NQ126_018510 [WRQ91383.1]
  NQ126_008865 [WRQ94537.1]
  NQ126_007510 [WRQ94277.1]
  NQ126_008575 [WRQ94481.1]
  NQ126_008650 [WRQ94496.1]
CE9
  NQ126_004775 (NagA) [WRQ93757.1]
CE14
  NQ126_005830 (Bshb1) [WRQ93959.1]
CEnc
  NQ126_017145 [WRQ95429.1]
CBM41+CBM41+CBM48+GH13
  NQ126_008895 (PulA) [WRQ94543.1]
CBM50
  NQ126_022295 (SafA) [WRQ92114.1]
  NQ126_022450 (SpoviD) [WRQ92145.1]
  NQ126_014030 [WRQ90534.1]
  NQ126_020875 [WRQ91843.1]
  NQ126_005335 [WRQ93862.1]
  NQ126_018950 (SafA) [WRQ91465.1]
  NQ126_005495 [WRQ93893.1]
  NQ126_019520 [WRQ91578.1]
  NQ126_009985 [WRQ94749.1]
  NQ126_012655 [WRQ95262.1]
  NQ126_009445 [WRQ94650.1]
CBM50+CBM50
  NQ126_014915 [WRQ90704.1]
  NQ126_001225 [WRQ93097.1]
  NQ126_015150 [WRQ90751.1]
  NQ126_014035 [WRQ90535.1]
CBM50+CBM50+CBM50
  NQ126_024755 [WRQ92565.1]
  NQ126_010380 [WRQ94822.1]
CBM50+CBM50+GH18
  NQ126_025610 [WRQ92722.1]
  NQ126_006375 [WRQ94064.1]
  NQ126_007755 [WRQ94325.1]
CBM68+CBM48+GH13
  NQ126_023235 (PulA) [WRQ92298.1]
CBMnc+GH13
  NQ126_023550 (GlgB) [WRQ92357.1]

Together, these records describe Priestia megaterium B1.